Organism: Cardinium endosymbiont cEper1 of Encarsia pergandiella, genome GCF_000304455.1 (Bacteroidota); 2 of 12 orthologous groups of one pathway present.

- RlmN, 23S rRNA A2503 and tRNA A37 adenine C2-methylase RlmN (COG0820; EC 2.1.1.192): AL022_RS02610 (WP_014934720.1, 365 aa)
- RluA, 23S rRNA- or tRNA-specific pseudouridine synthase RluA (COG0564; EC 5.4.99.28;EC 5.4.99.29): AL022_RS03690 (WP_014934936.1, 352 aa)
Not found in this genome: RlmE (COG0293), RlmF (COG3129), RlmH (COG1576), RlmJ (COG2961), RlmK (COG1092), RlmL (COG0116), RlmM (COG2933), RlhA (COG0826), MrnC (COG1939), YhaM (COG3481)

Pathway or system: 23S rRNA modification.
